Organism: Beta vulgaris
Source: MapMan bin assignment (PLAZA 5.0)

PGR5-PGRL1 complex (2):
EL10Ac3g04953, EL10Ac5g12684

MapMan bin: Photosynthesis > photophosphorylation > cyclic electron flow
Identifier: 1.1.6
Parent bin: Photosynthesis > photophosphorylation
Child terms with annotated genes: Photosynthesis > photophosphorylation > cyclic electron flow > PGR5-PGRL1 complex (2)
